DNA replication in Streptomyces olivochromogenes

Class: Genetic information processing. Proteins placed by automatic annotation (unreviewed entries).

Member: ribonucleoside-diphosphate reductase (EC 1.17.4.1). Genes: SO3561_02736 (A0A250VAN5), nrdB (SO3561_02735, A0A250VAW5)
  a 2'-deoxyribonucleoside 5'-diphosphate + [thioredoxin]-disulfide + H2O = a ribonucleoside 5'-diphosphate + [thioredoxin]-dithiol [RHEA:23252]
